Pathway: Glutathione metabolism - Gemella sanguinis
KEGG pathway gsa00480
Organism: Gemella sanguinis (Prokaryotes > Bacteria > Bacilli > Gemella)
Genes are placed on KEGG's reference pathway by orthology. The organism may not use every step.
Only part of this genome's gene assignments is listed here.
Class: Metabolism > Metabolism of other amino acids

Reactions:
- L-Glutamate => gamma-L-Glutamyl-L-cysteine. ATP + L-Glutamate + L-Cysteine <=> ADP + Orthophosphate + gamma-L-Glutamyl-L-cysteine (R00894, EC 6.3.2.2). Catalysed by glutamate---cysteine ligase / glutathione synthase: gshAB (FOC50_02550).
- gamma-L-Glutamyl-L-cysteine => Glutathione. ATP + gamma-L-Glutamyl-L-cysteine + Glycine <=> ADP + Orthophosphate + Glutathione (R00497, EC 6.3.2.3). Catalysed by glutamate---cysteine ligase / glutathione synthase: gshAB.
- NADPH + Glutathione disulfide => NADP+ + Glutathione. 2 Glutathione + NADP+ <=> Glutathione disulfide + NADPH + H+ (R00115, EC 1.8.1.7). Catalysed by glutathione reductase (NADPH): gorA (FOC50_06145).
- Cys-Gly => Glycine + L-Cysteine. Cys-Gly + H2O <=> L-Cysteine + Glycine (R00899, EC 3.4.11.1). Catalysed by leucyl aminopeptidase: FOC50_07465.
- R-S-Cysteinylglycine => S-Substituted L-cysteine + Glycine. R-S-Cysteinylglycine + H2O <=> S-Substituted L-cysteine + Glycine (R04951, EC 3.4.11.1). Catalysed by leucyl aminopeptidase: FOC50_07465.
- NADP+ => NADPH. 6-Phospho-D-gluconate + NADP+ <=> D-Ribulose 5-phosphate + CO2 + NADPH + H+ (R01528, EC 1.1.1.44). Catalysed by 6-phosphogluconate dehydrogenase: gnd (FOC50_02765).
- NADP+ => NADPH. beta-D-Glucose 6-phosphate + NADP+ <=> D-Glucono-1,5-lactone 6-phosphate + NADPH + H+ (R02736, EC 1.1.1.363, 1.1.1.49). Catalysed by glucose-6-phosphate 1-dehydrogenase: zwf (FOC50_02760).
